Tyrosine metabolism in Leptolyngbya valderiana BDU 20041
Subsystem of EMBL GEMs Leptolyngbya valderiana BDU 20041, a genome-scale metabolic model of Leptolyngbya valderiana BDU 20041. It holds 6 reactions and 2 genes.
The model file names no subsystems; reactions are grouped by the subsystem or pathway that their identifiers have in BiGG, VMH, KEGG or MetaCyc, so a group may be only a fragment of its pathway.

reaction | equation | compartment | EC | gene rule | PMID
4 Hydroxyphenylpyruvateoxygen oxidoreductase | 3-(4-Hydroxyphenyl)pyruvate + O2 -> CO2 + Homogentisate | cytosol | 1.13.11.27 | WP_063718001.1 | -
Homogentisateoxygen 1 2 oxidoreductase  decyclizing | O2 + Homogentisate -> H+ + 4 Maleylacetoacetate | cytosol | 1.13.11.5 | - | -
Maleylacetoacetate isomerase | 4 Maleylacetoacetate -> 4 Fumarylacetoacetate | cytosol | 5.2.1.2 | WP_063717198.1 | -
Fumarylacetoacetase | H2O + 4 Fumarylacetoacetate -> Acetoacetate + Fumarate + H+ | cytosol | 3.7.1.2 | - | -
5 carboxymethyl 2 hydroxymuconate delta isomerase | 5-Carboxymethyl-2-hydroxymuconate -> 5-Carboxy-2-oxohept-3-enedioate | cytosol | 5.3.3.10 | - | -
5 carboxy 2 oxohept 3 enedioate decarboxylation | H+ + 5-Carboxy-2-oxohept-3-enedioate -> CO2 + 2-Hydroxyhepta-2-4-dienedioate | cytosol | - | - | -